Organism: Mycobacterium gastri. Proteins placed by automatic annotation (unreviewed entries).

Member: UDP-N-acetylglucosamine diphosphorylase (EC 2.7.7.23); glucosamine-1-phosphate N-acetyltransferase (EC 2.3.1.157). Genes: glmU (AWC07_23645, A0A1X1VZ05)
  N-acetyl-alpha-D-glucosamine 1-phosphate + UTP + H(+) = UDP-N-acetyl-alpha-D-glucosamine + diphosphate [RHEA:13509]
  alpha-D-glucosamine 1-phosphate + acetyl-CoA = N-acetyl-alpha-D-glucosamine 1-phosphate + CoA + H(+) [RHEA:13725]

Pathway: LPS lipid A biosynthesis (bacterial outer membrane biogenesis) in Mycobacterium gastri.
